A KEGG organism pathway
Organism: Mycoplasmopsis cynos (Prokaryotes > Bacteria > Mycoplasmatota > Mycoplasmopsis)
Projected from a reference pathway through KEGG orthologs, so not all of it need apply to this organism.

[Genes]
- MCYN0485 (MCYN_0485): DNA polymerase III alpha subunit [K02337; EC 2.7.7.7]
- MCYN0039 (MCYN_0039): DNA polymerase III polC-type [K03763; EC 2.7.7.7]
- MCYN0835 (MCYN_0835): DNA polymerase III subunits gamma and tau [K02343; EC 2.7.7.7]
- MCYN0831 (MCYN_0831): DNA polymerase III subunit [K02341; EC 2.7.7.7]
- MCYN0328 (MCYN_0328): DNA polymerase III, delta subunit [K02340; EC 2.7.7.7]
- MCYN0002 (MCYN_0002): DNA polymerase III, beta subunit [K02338; EC 2.7.7.7]
- MCYN0679 (MCYN_0679): Replicative DNA helicase [K02314; EC 5.6.2.3]
- MCYN0496 (MCYN_0496): DNA primase [K02316; EC 2.7.7.101]
- MCYN0692 (MCYN_0692): Single-stranded DNA-binding protein [K03111]
- MCYN0858 (MCYN_0858): Ribonuclease HII [K03470; EC 3.1.26.4]
- MCYN0041 (MCYN_0041): Ribonuclease [K03470; EC 3.1.26.4]
- MCYN0008 (MCYN_0008): DNA ligase [K01972; EC 6.5.1.2]

Name of this pathway: DNA replication - Mycoplasmopsis cynos
KEGG pathway mcy03030
Class: Genetic Information Processing > Replication and repair
